Tricarboxylic acid cycle in Micromonospora marina

Class: Carbohydrate metabolism. Proteins placed by automatic annotation (unreviewed entries).

Sub-pathway: (S)-malate from fumarate
Step 1 of 1: fumarate hydratase (EC 4.2.1.2). Genes: fumC (GA0070215_113126, A0A1C4YZ75)
  (S)-malate = fumarate + H2O [RHEA:12460]

Sub-pathway: isocitrate from oxaloacetate
Step 1 of 2: citrate synthase (unknown stereospecificity) (EC 2.3.3.16); citrate (Si)-synthase (EC 2.3.3.1). Genes: GA0070215_1362 (A0A1C5AK29)
  oxaloacetate + acetyl-CoA + H2O = citrate + CoA + H(+) [RHEA:16845]
Step 2 of 2: aconitate hydratase (EC 4.2.1.3). Genes: GA0070215_11772 (A0A1C4ZGP5)
  citrate = D-threo-isocitrate [RHEA:10336]

Sub-pathway: succinyl-CoA from 2-oxoglutarate (dehydrogenase route)
Step 1 of 1: dihydrolipoyllysine-residue succinyltransferase (EC 2.3.1.61); oxoglutarate dehydrogenase (succinyl-transferring) (EC 1.2.4.2). Genes: GA0070215_10182 (A0A1C4TYM3)
  N(6)-[(R)-dihydrolipoyl]-L-lysyl-[protein] + succinyl-CoA = N(6)-[(R)-S(8)-succinyldihydrolipoyl]-L-lysyl-[protein] + CoA [RHEA:15213]
  N(6)-[(R)-lipoyl]-L-lysyl-[protein] + 2-oxoglutarate + H(+) = N(6)-[(R)-S(8)-succinyldihydrolipoyl]-L-lysyl-[protein] + CO2 [RHEA:12188]

Sub-pathway: succinate from succinyl-CoA (ligase route)
Step 1 of 1: succinate--CoA ligase (ADP-forming) (EC 6.2.1.5); succinate--CoA ligase (GDP-forming) (EC 6.2.1.4). Genes: sucC (GA0070215_101232, A0A1C4U483), sucD (GA0070215_101231, A0A1C4U4D1)
  succinate + ATP + CoA = succinyl-CoA + ADP + phosphate [RHEA:17661]
  GTP + succinate + CoA = succinyl-CoA + GDP + phosphate [RHEA:22120]

Not placed at a step:
Other members. Genes: GA0070215_107147 (A0A1C4XHU4)
